A KEGG organism pathway
Organism: Pseudomonas piscis (Prokaryotes > Bacteria > other Gammaproteobacteria > Pseudomonas)
Derived from the reference map by orthology, which does not show that the pathway is active here.

Reaction sequence 1 (genes listed for only part of it):
1. L-Tryptophan => L-Formylkynurenine. L-Tryptophan + Oxygen <=> L-Formylkynurenine (R00678, EC 1.13.11.11). Catalysed by tryptophan 2,3-dioxygenase: kynA (QL104_03735).
2. L-Formylkynurenine => L-Kynurenine. L-Formylkynurenine + H2O <=> Formate + L-Kynurenine (R01959, EC 3.5.1.9). Catalysed by arylformamidase: kynB (QL104_03730).
3. L-Kynurenine => 3-Hydroxy-L-kynurenine. Reaction R01960. No gene is listed for this step.
4. 3-Hydroxy-L-kynurenine => 3-Hydroxyanthranilate. 3-Hydroxy-L-kynurenine + H2O <=> 3-Hydroxyanthranilate + L-Alanine (R02668, EC 3.7.1.3). Catalysed by kynureninase: kynU (QL104_03780), kynU (QL104_11970).
5. 3-Hydroxyanthranilate => 2-Amino-3-carboxymuconate semialdehyde. 3-Hydroxyanthranilate + Oxygen <=> 2-Amino-3-carboxymuconate semialdehyde (R02665, EC 1.13.11.6). Catalysed by 3-hydroxyanthranilate 3,4-dioxygenase: QL104_12000.
6. 2-Amino-3-carboxymuconate semialdehyde => 2-Aminomuconate semialdehyde. 2-Amino-3-carboxymuconate semialdehyde <=> 2-Aminomuconate semialdehyde + CO2 (R04323, EC 4.1.1.45). Catalysed by aminocarboxymuconate-semialdehyde decarboxylase: QL104_11995.
7. 2-Aminomuconate semialdehyde => 2-Aminomuconate. 2-Aminomuconate semialdehyde + NAD+ + H2O <=> 2-Aminomuconate + H+ + NADH (R03889, EC 1.2.1.32). Catalysed by aminomuconate-semialdehyde/2-hydroxymuconate-6-semialdehyde dehydrogenase: QL104_12030.

Further reactions:
- 3-Hydroxyanthranilate => Cinnavalininate. 2 3-Hydroxyanthranilate + 4 Oxygen <=> Cinnavalininate + 2 Superoxide + 2 Hydrogen peroxide + 2 H+ (R02670, EC 1.11.1.6). Catalysed by catalase: katB (QL104_27270), QL104_28145, katE (QL104_00395).
- Indole-3-acetaldehyde => Indole-3-acetate. Indole-3-acetaldehyde + NAD+ + H2O <=> Indole-3-acetate + NADH + H+ (R02678, EC 1.2.1.3). Catalysed by aldehyde dehydrogenase (NAD+): QL104_26390.
- (Indol-3-yl)acetamide => Indole-3-acetate. (Indol-3-yl)acetamide + H2O <=> Indole-3-acetate + Ammonia (R03096, EC 3.5.1.4). Catalysed by amidase: QL104_06930, QL104_13900, QL104_27495, QL104_28930.
- 3-Indoleacetonitrile => Indole-3-acetate. 3-Indoleacetonitrile + 2 H2O <=> Indole-3-acetate + Ammonia (R03093, EC 3.5.5.1). Catalysed by nitrilase: QL104_16630, QL104_27480.
- L-Formylkynurenine => Formylanthranilate. L-Formylkynurenine + H2O <=> Formylanthranilate + L-Alanine (R03936, EC 3.7.1.3). Catalysed by kynureninase: kynU.
- Formylanthranilate => Anthranilate. Formylanthranilate + H2O <=> Formate + Anthranilate (R00988, EC 3.5.1.9). Catalysed by arylformamidase: kynB.
- L-Kynurenine => Anthranilate. L-Kynurenine + H2O <=> Anthranilate + L-Alanine (R00987, EC 3.7.1.3). Catalysed by kynureninase: kynU.
- 3-Hydroxykynurenamine => 4,8-Dihydroxyquinoline. 3-Hydroxykynurenamine + Oxygen <=> 4,8-Dihydroxyquinoline + Ammonia + Hydrogen peroxide (R04907, EC 1.4.3.4). Catalysed by monoamine oxidase: QL104_07075.
- 2-Oxoadipate => Glutaryl-CoA. 2-Oxoadipate + CoA + NAD+ <=> Glutaryl-CoA + CO2 + NADH + H+ (R01933, EC 1.2.1.-). Catalysed by dihydrolipoyl dehydrogenase: lpdA (QL104_08970), lpdA (QL104_13310), lpdA (QL104_01395); 2-oxoglutarate dehydrogenase E2 component (dihydrolipoamide succinyltransferase): odhB (QL104_08965).
- Glutaryl-CoA => Crotonoyl-CoA. Glutaryl-CoA + Electron-transferring flavoprotein <=> Crotonoyl-CoA + Reduced electron-transferring flavoprotein + CO2 (R02488, EC 1.3.8.6). Catalysed by glutaryl-CoA dehydrogenase: QL104_00625.
- Crotonoyl-CoA => (S)-3-Hydroxybutanoyl-CoA. (S)-3-Hydroxybutanoyl-CoA <=> Crotonoyl-CoA + H2O (R03026, EC 4.2.1.17). Catalysed by enoyl-CoA hydratase: QL104_16140; 3-hydroxyacyl-CoA dehydrogenase / enoyl-CoA hydratase / 3-hydroxybutyryl-CoA epimerase: QL104_09620; 3-hydroxyacyl-CoA dehydrogenase / enoyl-CoA hydratase / 3-hydroxybutyryl-CoA epimerase / enoyl-CoA isomerase: fadB (QL104_10235).
- (S)-3-Hydroxybutanoyl-CoA => Acetoacetyl-CoA. (S)-3-Hydroxybutanoyl-CoA + NAD+ <=> Acetoacetyl-CoA + NADH + H+ (R01975, EC 1.1.1.35). Catalysed by 3-hydroxyacyl-CoA dehydrogenase / enoyl-CoA hydratase / 3-hydroxybutyryl-CoA epimerase: QL104_09620; 3-hydroxyacyl-CoA dehydrogenase / enoyl-CoA hydratase / 3-hydroxybutyryl-CoA epimerase / enoyl-CoA isomerase: fadB.
- Acetoacetyl-CoA => Acetyl-CoA. 2 Acetyl-CoA <=> CoA + Acetoacetyl-CoA (R00238, EC 2.3.1.9). Catalysed by acetyl-CoA C-acetyltransferase: QL104_03520, QL104_09615, QL104_12255, QL104_14940, QL104_16150, QL104_19275, QL104_26890.
- 2-Aminomuconate => gamma-Oxalocrotonate. 2-Aminomuconate + H2O <=> gamma-Oxalocrotonate + Ammonia (R03887, EC 3.5.99.5). Catalysed by 2-aminomuconate deaminase: QL104_12005.
- 5-Hydroxy-N-formylkynurenine => 5-Hydroxykynurenine. 5-Hydroxy-N-formylkynurenine + H2O <=> 5-Hydroxykynurenine + Formate (R04911, EC 3.5.1.9). Catalysed by arylformamidase: kynB.
- 5-Hydroxykynurenamine => 4,6-Dihydroxyquinoline. 5-Hydroxykynurenamine + H2O + Oxygen <=> 4,6-Dihydroxyquinoline + Ammonia + Hydrogen peroxide + H2O (R04908, EC 1.4.3.4). Catalysed by monoamine oxidase: QL104_07075.
- Serotonin => 5-Hydroxyindoleacetaldehyde. Serotonin + H2O + Oxygen <=> 5-Hydroxyindoleacetaldehyde + Ammonia + Hydrogen peroxide (R02908, EC 1.4.3.4). Catalysed by monoamine oxidase: QL104_07075.
- 5-Hydroxyindoleacetaldehyde => 5-Hydroxyindoleacetate. 5-Hydroxyindoleacetaldehyde + NAD+ + H2O <=> 5-Hydroxyindoleacetate + H+ + NADH (R04903, EC 1.2.1.3). Catalysed by aldehyde dehydrogenase (NAD+): QL104_26390.
- Tryptamine => Indole-3-acetaldehyde. Tryptamine + H2O + Oxygen <=> Indole-3-acetaldehyde + Ammonia + Hydrogen peroxide (R02173, EC 1.4.3.4). Catalysed by monoamine oxidase: QL104_07075.

Name of this pathway: Tryptophan metabolism - Pseudomonas piscis
KEGG pathway ppii00380
Class: Metabolism > Amino acid metabolism
